A KEGG organism pathway
Organism: Comamonas thiooxydans (Prokaryotes > Bacteria > Betaproteobacteria > Comamonas)
The steps and any description are KEGG's general ones. This genome's genes are matched to them by orthology.

Reactions:
- Ubiquinone + NADH + H+ => Ubiquinol + NAD+. Ubiquinone + NADH + H+ + 4 H+ <=> Ubiquinol + NAD+ + 4 H+ (R11945, EC 7.1.1.2). Catalysed by NADH-quinone oxidoreductase subunit A: CtCNB1_1062.

Other genes on the map:
- CtCNB1_1063: NADH-quinone oxidoreductase,
- CtCNB1_1064: NADH (or F420H2) dehydrogenase, subunit

The pathway described above: Oxidative phosphorylation - Comamonas thiooxydans
KEGG pathway ctt00190
Class: Metabolism > Energy metabolism

Modules complete in this genome:
- Cytochrome c oxidase, cbb3-type (M00156)
- Cytochrome bd ubiquinol oxidase (M00153)
- NADH:quinone oxidoreductase, prokaryotes (M00144)
- Succinate dehydrogenase, prokaryotes (M00149)
- Cytochrome bc1 complex respiratory unit (M00151)
- Cytochrome c oxidase, prokaryotes (M00155)
- F-type ATPase, prokaryotes and chloroplasts (M00157)
